Organism: Clostridium thermobutyricum. Proteins placed by automatic annotation (unreviewed entries).

Sub-pathway: UDP-N-acetyl-alpha-D-glucosamine from N-acetyl-alpha-D-glucosamine 1-phosphate
Step 1 of 1: UDP-N-acetylglucosamine diphosphorylase (EC 2.7.7.23); glucosamine-1-phosphate N-acetyltransferase (EC 2.3.1.157). Genes: glmU (HMPREF1092_02533, N9XXN1)
  N-acetyl-alpha-D-glucosamine 1-phosphate + UTP + H(+) = UDP-N-acetyl-alpha-D-glucosamine + diphosphate [RHEA:13509]
  alpha-D-glucosamine 1-phosphate + acetyl-CoA = N-acetyl-alpha-D-glucosamine 1-phosphate + CoA + H(+) [RHEA:13725]

Pathway: UDP-N-acetyl-alpha-D-glucosamine biosynthesis (nucleotide-sugar biosynthesis) in Clostridium thermobutyricum.
